One subsystem of EMBL GEMs Ketogulonicigenium vulgare WSH 001, a genome-scale metabolic model of Ketogulonicigenium vulgare WSH 001: 25 reactions and 21 genes.
The model file names no subsystems; reactions are grouped by the subsystem or pathway that their identifiers have in BiGG, VMH, KEGG or MetaCyc, so a group may be only a fragment of its pathway.

1. Murein D,D-endopeptidase (murein5px4p) (periplasm)
   H2O + Two disacharide linked murein units, pentapeptide crosslinked tetrapeptide (A2pm->D-ala) (middle of chain) -> Two linked disacharide pentapeptide and tetrapeptide murein units (uncrosslinked, middle of chain)  (periplasm)
   Genes: YP_005796178.1

2. Murein D,D-endopeptidase (murein4px4px4p) (periplasm)
   H2O + Three disacharide linked murein units (tetrapeptide crosslinked tetrapeptide (A2pm->D-ala) & tetrapeptide corsslinked tetrapeptide (A2pm->D-ala)) (middle of chain) -> Three disacharide linked murein units (tetrapeptide crosslinked tetrapeptide (A2pm->D-ala), one uncrosslinked tetrapaptide) (middle of chain)  (periplasm)
   Genes: YP_005796178.1

3. Murein lytic transglycosylase (murein4px4p4p) (periplasm)
   Three disacharide linked murein units (tetrapeptide crosslinked tetrapeptide (A2pm->D-ala), one uncrosslinked tetrapaptide) (middle of chain) -> N-Acetyl-D-glucosamine(anhydrous)N-Acetylmuramyl-tetrapeptide + Two disacharide linked murein units, tetrapeptide corsslinked tetrapeptide (A2pm->D-ala) (middle of chain)  (periplasm)
   Genes: YP_005793908.1 or YP_005794428.1 or YP_005795967.1 or YP_005796685.1

4. N-Acetyl-D-glucosamine(anhydrous)N-Acetylmuramyl-tetrapeptide amidase (periplasm)
   N-Acetyl-D-glucosamine(anhydrous)N-Acetylmuramyl-tetrapeptide + H2O -> L-alanine-D-glutamate-meso-2,6-diaminoheptanedioate-D-alanine + N-Acetyl-D-glucosamine(anhydrous)N-Acetylmuramic acid  (periplasm)
   Genes: YP_005794536.1 or YP_005795173.1

5. Tetrapeptide (LalaDgluMdapDala) transport via ABC system (periplasm)
   ATP [cytosol] + H2O [cytosol] + L-alanine-D-glutamate-meso-2,6-diaminoheptanedioate-D-alanine [periplasm] -> L-alanine-D-glutamate-meso-2,6-diaminoheptanedioate-D-alanine [cytosol] + ADP [cytosol] + H+ [cytosol] + Phosphate [cytosol]
   Genes: YP_005795264.1 and YP_005795824.1 and YP_005795825.1 and YP_005795826.1 and YP_005796613.1

6. Tetrapeptide L,D-carboxypeptidase
   L-alanine-D-glutamate-meso-2,6-diaminoheptanedioate-D-alanine + H2O -> L-alanine-D-glutamate-meso-2,6-diaminoheptanedioate + D-Alanine  (cytosol)

7. UDP-N-acetylmuramate:L-alanyl-gamma-D-glutamyl-meso-diaminopimelate ligase
   L-alanine-D-glutamate-meso-2,6-diaminoheptanedioate + ATP + UDP-N-acetylmuramate -> ADP + H+ + Phosphate + UDP-N-acetylmuramoyl-L-alanyl-D-gamma-glutamyl-meso-2,6-diaminopimelate  (cytosol)

8. GlcNAc-anhMurNAc tetrapeptide transport in via proton symport (periplasm)
   N-Acetyl-D-glucosamine(anhydrous)N-Acetylmuramyl-tetrapeptide [periplasm] + H+ [periplasm] -> N-Acetyl-D-glucosamine(anhydrous)N-Acetylmuramyl-tetrapeptide [cytosol] + H+ [cytosol]

9. N-Acetyl-D-glucosamine(anhydrous)N-Acetylmuramyl-tetrapeptide amidase
   N-Acetyl-D-glucosamine(anhydrous)N-Acetylmuramyl-tetrapeptide + H2O -> L-alanine-D-glutamate-meso-2,6-diaminoheptanedioate-D-alanine + N-Acetyl-D-glucosamine(anhydrous)N-Acetylmuramic acid  (cytosol)
   Genes: YP_005795173.1

10. N-Acetyl-D-glucosamine(anhydrous)N-Acetylmuramyl beta -1,4-N-acetylglucosaminidase
   N-Acetyl-D-glucosamine(anhydrous)N-Acetylmuramic acid + H2O -> N-Acetyl-D-glucosamine + 1,6-anhydrous-N-Acetylmuramate  (cytosol)
   Genes: YP_005793846.1 or YP_005795638.1 or YP_005796307.1

11. N-acetylglucosamine kinase, EC 2.7.1.59
   N-Acetyl-D-glucosamine + ATP -> N-Acetyl-D-glucosamine 6-phosphate + ADP + H+  (cytosol)
   Genes: YP_005794764.1

12. 1,6-anhydrous-N-Acetylmuramate kinase
   1,6-anhydrous-N-Acetylmuramate + ATP + H2O -> N-acetylmuramate 6-phosphate + ADP + H+  (cytosol)
   Genes: YP_005794110.1

13. N-Acetyl-D-glucosamine(anhydrous)N-Acetylmuramyl-tetrapeptide beta -1,4-N-acetylglucosaminidase
   N-Acetyl-D-glucosamine(anhydrous)N-Acetylmuramyl-tetrapeptide + H2O -> N-Acetyl-D-glucosamine + 1,6-anhydrous-N-Acetylmuramyl-tetrapeptide  (cytosol)
   Genes: YP_005793846.1 or YP_005795638.1 or YP_005796307.1

14. Anhydrous-N-Acetylmuramyl-tetrapeptide amidase
   1,6-anhydrous-N-Acetylmuramyl-tetrapeptide + H2O -> L-alanine-D-glutamate-meso-2,6-diaminoheptanedioate-D-alanine + 1,6-anhydrous-N-Acetylmuramate  (cytosol)
   Genes: YP_005795173.1

15. Murein D,D-endopeptidase (murein4px4p) (periplasm)
   H2O + Two disacharide linked murein units, tetrapeptide corsslinked tetrapeptide (A2pm->D-ala) (middle of chain) -> Two linked disacharide tetrapeptide murein units (uncrosslinked, middle of chain)  (periplasm)
   Genes: YP_005796178.1

16. Murein lytic transglycosylase (murein4p4p) (periplasm)
   Two linked disacharide tetrapeptide murein units (uncrosslinked, middle of chain) -> 2 N-Acetyl-D-glucosamine(anhydrous)N-Acetylmuramyl-tetrapeptide  (periplasm)
   Genes: YP_005793908.1 or YP_005794428.1 or YP_005795967.1 or YP_005796685.1

17. Murein L,D-endopeptidase (murein3px3p) (periplasm)
   H2O + Two disacharide linked murein units, tripeptide crosslinked tripeptide (A2pm->A2pm) (middle of chain) -> Two linked disacharide tripeptide murein units (uncrosslinked, middle of chain)  (periplasm)
   Genes: YP_005794524.1 or YP_005795293.1 or YP_005795738.1 or YP_005795739.1

18. Murein lytic transglycosylase (murein3p3p) (periplasm)
   Two linked disacharide tripeptide murein units (uncrosslinked, middle of chain) -> 2 N-Acetyl-D-glucosamine(anhydrous)N-Acetylmuramyl-tripeptide  (periplasm)
   Genes: YP_005793908.1 or YP_005794428.1 or YP_005795967.1 or YP_005796685.1

19. N-Acetyl-D-glucosamine(anhydrous)N-Acetylmuramyl-tripeptide amidase (periplasm)
   N-Acetyl-D-glucosamine(anhydrous)N-Acetylmuramyl-tripeptide + H2O -> L-alanine-D-glutamate-meso-2,6-diaminoheptanedioate + N-Acetyl-D-glucosamine(anhydrous)N-Acetylmuramic acid  (periplasm)
   Genes: YP_005794536.1 or YP_005795173.1

20. GlcNAc-anhMurNAc tripeptide transport in via proton symport (periplasm)
   N-Acetyl-D-glucosamine(anhydrous)N-Acetylmuramyl-tripeptide [periplasm] + H+ [periplasm] -> N-Acetyl-D-glucosamine(anhydrous)N-Acetylmuramyl-tripeptide [cytosol] + H+ [cytosol]

21. N-Acetyl-D-glucosamine(anhydrous)N-Acetylmuramyl-tripeptide amidase
   N-Acetyl-D-glucosamine(anhydrous)N-Acetylmuramyl-tripeptide + H2O -> L-alanine-D-glutamate-meso-2,6-diaminoheptanedioate + N-Acetyl-D-glucosamine(anhydrous)N-Acetylmuramic acid  (cytosol)
   Genes: YP_005795173.1

22. N-Acetyl-D-glucosamine(anhydrous)N-Acetylmuramyl-tripeptide beta -1,4-N-acetylglucosaminidase
   N-Acetyl-D-glucosamine(anhydrous)N-Acetylmuramyl-tripeptide + H2O -> N-Acetyl-D-glucosamine + 1,6-anhydrous-N-Acetylmuramyl-tripeptide  (cytosol)
   Genes: YP_005793846.1 or YP_005795638.1 or YP_005796307.1

23. Anhydrous-N-Acetylmuramyl-tripeptide amidase
   1,6-anhydrous-N-Acetylmuramyl-tripeptide + H2O -> L-alanine-D-glutamate-meso-2,6-diaminoheptanedioate + 1,6-anhydrous-N-Acetylmuramate  (cytosol)
   Genes: YP_005795173.1

24. Murein L,D-endopeptidase (murein5px3p) (periplasm)
   H2O + Two disacharide linked murein units, pentapeptide corsslinked tripeptide (A2pm->A2pm) (middle of chain) -> Two linked disacharide pentapeptide and tripeptide murein units (uncrosslinked, middle of chain)  (periplasm)
   Genes: YP_005794524.1 or YP_005795293.1 or YP_005795738.1 or YP_005795739.1

25. Murein lytic transglycosylase (murein4p3p) (periplasm)
   Two linked disacharide tetrapeptide and tripeptide murein units (uncrosslinked, middle of chain) -> N-Acetyl-D-glucosamine(anhydrous)N-Acetylmuramyl-tripeptide + N-Acetyl-D-glucosamine(anhydrous)N-Acetylmuramyl-tetrapeptide  (periplasm)
   Genes: YP_005793908.1 or YP_005794428.1 or YP_005795967.1 or YP_005796685.1

Genes: YP_005795264.1, YP_005795824.1, YP_005795825.1, YP_005795826.1, YP_005796613.1, YP_005794764.1, YP_005795173.1, YP_005794536.1, YP_005793846.1, YP_005795638.1, YP_005796307.1, YP_005794110.1, YP_005796178.1, YP_005794524.1, YP_005795293.1, YP_005795738.1, YP_005795739.1, YP_005793908.1, YP_005794428.1, YP_005795967.1, YP_005796685.1

Subsystem: Murein Recycling